Organism: Triticum dicoccoides
Source: MapMan bin assignment (PLAZA 5.0)

Genes assigned to this bin (1):
- TRIDC4AG041420

MapMan bin: Cell cycle organisation > mitosis and meiosis > meiotic recombination > meiotic initiation > transcription factor (MMD1/DUET)
Identifier: 13.3.5.1.3
Parent bin: Cell cycle organisation > mitosis and meiosis > meiotic recombination > meiotic initiation
